Pathway: transport pathway
Species: Rattus rattus
Database: Rat Genome Database Pathway Ontology annotations
Description: A pathway that mediates or facilitates the movement of biochemical material, organic and inorganic substances and/or drugs.
Identifier: PW:0000103
Parent terms: is a regulatory pathway
Child terms with annotated genes: transport pathway for the elimination of drugs, endogenous or exogenous compounds and metabolites (11); water transport pathway (9); protein transport pathway (40); altered transport pathway (3); sugar transport pathway (77); RNA transport pathway (35); phosphate transport pathway (5); cholesterol transport pathway (9); ion transport pathway (72); mitochondria transport pathway (33)
Evidence codes: ISO sequence orthology

Genes annotated directly (2):
- Abca3 (ATP binding cassette subfamily A member 3): ISO PMID:15985750
- Abca5 (ATP binding cassette subfamily A member 5): ISO PMID:16162093

Further genes annotated to more specific terms (284):
Mcoln1, Aqp3, Nup43, Atp2c1, Arpc2, Timm13, Rab5a, Ryr2, Thoc6, Slc11a2, Atp2a1, Atp2b2, Dync1li1, Stx4, Abcc3, Aqp1, Pmpca, Arpc1b, Ppp1cc, Alyref, Nup153, Nup133, Slc39a8, Atp2c2, Heph,
Rab14, Pmpcb, Dctn2, Hamp, Dync1i1, Ywhah, Apool, Ssh1, Itpr3, Seh1l, Slc24a3, Iqgap1, Rhot1, Tiam1, Rab8a, Cnga3, Grpel1, Aqp7, Ywhab, Slc34a2, Abcc6, Dync1h1, Timm50, Kif3a, Insr,
Cav1, Lipc, Trpv6, Tpcn1, Nup58, Rab13, Dennd1c, Itpr1, Sec13, Slc40a1, Snap23, Cngb3, Prex1, Tbc1d1, Apoa1, Timm10, Cacna1d, Orai2, Tpcn2, Kif5b, Dennd4c, Dennd4b, Immp2l, Ywhag, Elavl1,
Abca1, Tomm6, Xpnpep3, Slc24a5, Calm3, Tomm70, Slc8b1, Cacnb1, Chchd6, Rac1, Atp2b4, Aqp5, Stxbp4, Actr3, Trip10, Timm44, Ranbp2, Slc22a6, Dctn1, Kif1b, Dctn5, Slc8a2, Gys1, Tomm22, Dynlrb1,
Prnp, Slco1c1, Cacna1g, Cav2, Thoc1, Orai1, Cacna1e, Ran, Abcc5, LOC116901501, Aqp6, Dynlrb2, Timm8b, Dynll1, Slc20a2, Tfrc, Thoc7, Cnga1, Grpel2, LOC116899511, Gsk3b, Baiap2, Mtx1, Sfn, Slc20a1,
Atp2a2, Kif5a, Abcb4, Nup98, Slc24a4, Kif5c, Itpr2, Dynlt1, Ywhaz, Lcat, Actb, Prkcz, Stim1, Micos10, Ywhae, Vamp2, Tomm7, Dync1i2, Pltp, Plekhg4, Nup160, Anp32a, Rab10, Aqp4, Cyfip1,
Nup54, Slc22a7, Tomm40, Myo5a, Rab8b, Slco4a1, Samm50, Arpc3, Atp2b1, Steap3, Slc24a1, Immp1l, Nxf1, Timm22, Cngb1, Trak2, Cacna1i, Dennd4a, Rab11a, Cacnb4, Ppp1r3a, Dnajc19, Slc25a28, Ywhaq, Cacna1b,
Cacna1a, Aqp9, Scarb1, Aqp10, Myo5b, Ryr3, Timm10b, Pak1, Timm8a, Slc2a1, Romo1, Ranbp1, Asip, Cacnb2, Prkci, Dctn6, Nup37, Dynlt3, Orai3, Hspa9, Dctn4, Slc34a1, Tbc1d4, Slc39a14, Snph,
Cp, Stim2, Slc5a1, Slc5a2, Sarnp, Capza1, Timm9, Nup85, Slc8a1, Trpv5, Cbl, Slc2a4, Slco4c1, Limk1, Nup107, Cacna1f, Sorbs1, Gle1, Abcc2, Mtx2, Actr10, Abcc10, Cacna1h, Dynll2, Dync1li2,
Rhoq, Stxbp3, Chchd4, Arpc1a, Cnga4, Nxt1, Slc34a3, Nup214, Immt, Eif4e, Rhot2, Trak1, Sybu, Rab3ip, Arpc5, Thoc5, Anp32b, Cacna1c, Slc25a37, Cacnb3, Fez1, Slc24a2, Actr2, Slc8a3, Oxa1l,
Mcu, Cfl1, Rangap1, Atp2b3, Lnpep, Akt1, Timm17a, Timm21, Actr1a, Gfer, Atp2a3, Rab2a, Nup62, Tomm20, Myo1c, Nxf3, Chchd3, Mipep, Crk, Ddx39b, Cnga2, Rab4a, Arpc4, Lrpprc, Rapgef1,
Xpo1, Tomm5, Slc2a3, Dctn3, Ryr1, Aqp2, Calm2, Slc2a2, Akt2
